Cyanoamino acid metabolism - Chitinophaga oryzae
KEGG pathway coy00460
Organism: Chitinophaga oryzae (Prokaryotes > Bacteria > Bacteroidota > Chitinophaga)
Genes are placed on KEGG's reference pathway by orthology. The organism may not use every step.
Class: Metabolism > Metabolism of other amino acids

## Reactions
  L-Aspartate => L-Asparagine. ATP + L-Aspartate + Ammonia <=> AMP + Diphosphate + L-Asparagine (R00483, EC 6.3.1.1). Catalysed by aspartate--ammonia ligase: asnA (HF329_01825).
  L-Asparagine => L-Aspartate. L-Asparagine + H2O <=> L-Aspartate + Ammonia (R00485, EC 3.5.1.1). Catalysed by L-asparaginase: HF329_12140, HF329_27950; L-asparaginase / beta-aspartyl-peptidase: HF329_20050.
  3-Cyano-L-alanine => gamma-Glutamyl-beta-cyanoalanine. 3-Cyano-L-alanine + L-Glutamate <=> gamma-Glutamyl-beta-cyanoalanine + H2O (R03970, EC 2.3.2.2). Catalysed by gamma-glutamyltranspeptidase / glutathione hydrolase: ggt (HF329_01050), HF329_32550.
  3-Aminopropiononitrile => gamma-Glutamyl-beta-aminopropiononitrile. 3-Aminopropiononitrile + L-Glutamate <=> gamma-Glutamyl-beta-aminopropiononitrile + H2O (R03971, EC 2.3.2.2). Catalysed by gamma-glutamyltranspeptidase / glutathione hydrolase: ggt, HF329_32550.
  Dhurrin => (S)-4-Hydroxymandelonitrile. Dhurrin + H2O <=> (S)-4-Hydroxymandelonitrile + beta-D-Glucose (R10035, EC 3.2.1.21). Catalysed by beta-glucosidase: bglX (HF329_01605), HF329_03035; beta-glucosidase: HF329_19705.
  Glycine <=> L-Serine. 5,10-Methylenetetrahydrofolate + Glycine + H2O <=> Tetrahydrofolate + L-Serine (R00945, EC 2.1.2.1). Catalysed by glycine hydroxymethyltransferase: HF329_28505.
  Prunasin => Mandelonitrile. Prunasin + H2O <=> Mandelonitrile + D-Glucose (R02558, EC 3.2.1.21). Catalysed by beta-glucosidase: bglX, HF329_03035; beta-glucosidase: HF329_19705.
  Amygdalin => Prunasin. Prunasin + D-Glucose <=> Amygdalin + H2O (R02985, EC 3.2.1.21). Catalysed by beta-glucosidase: bglX, HF329_03035; beta-glucosidase: HF329_19705.
  Lotaustralin => (2R)-2-Hydroxy-2-methylbutanenitrile. Lotaustralin + H2O <=> (2R)-2-Hydroxy-2-methylbutanenitrile + beta-D-Glucose (R10039, EC 3.2.1.21). Catalysed by beta-glucosidase: bglX, HF329_03035; beta-glucosidase: HF329_19705.
  Linamarin => Acetone cyanohydrin. Linamarin + H2O <=> Acetone cyanohydrin + beta-D-Glucose (R10040, EC 3.2.1.21). Catalysed by beta-glucosidase: bglX, HF329_03035; beta-glucosidase: HF329_19705.
